A KEGG organism pathway
Organism: Leptonychotes weddellii (Weddell seal) (Eukaryotes > Animals > Mammals > Carnivora)
Derived from the reference map by orthology, which does not show that the pathway is active here.

## Interactions and regulation (reference wiring, genes placed by orthology)
* WNT1 group (WNT1, WNT2B, WNT2, WNT3, WNT3A, WNT4, WNT5A, WNT5B, WNT6, WNT7A, WNT7B, WNT8A, WNT8B, WNT9B, WNT10A, WNT10B, WNT11, WNT16) activates FZD1 group (FZD1, FZD7, FZD2, FZD3, FZD4, FZD8, FZD5, FZD6, FZD9, FZD10).
* FZD1 group activates DVL1/DVL3/DVL2.
* DVL1/DVL3/DVL2 inhibits GSK3B.
* The complex of GSK3B + AXIN1/AXIN2 + APC/APC2 inhibits CTNNB1.
* The complex of PARD6A/PARD6B + PRKCI/PRKCZ + CDC42/102740357 [CDC42] + PARD3 binds PTEN.
* UBE3A inhibits the complex of CRB3 + PATJ + PALS1, PTEN and the complex of SCRIB + DLG1/DLG2/DLG3 + LLGL2/LLGL1.
* TLR3 activates TICAM1.
* The complex of IKBKE + TBK1 activates IRF3.
* IRF3 induces expression of IFNB1.
* UBE3A activates CTNNB1.
* CTNNB1 binds TERT.
* TERT binds TCF7/TCF7L1/TCF7L2.
* CREBBP/EP300 activates TP53.
* TADA3 activates TP53.
* VWF group (VWF, THBS1, COMP, THBS3, THBS4, THBS2, FN1, COL1A2, COL1A1, COL2A1, COL4A5, COL4A2, COL4A3, COL4A4, COL4A6, COL6A3, COL6A2, COL6A1, COL6A5, COL9A1, COL9A3, COL9A2, LAMA1, LAMA5, LAMA3, LAMA4, LAMB1, LAMB2, LAMB3, LAMB4, LAMC1, LAMC2, CHAD, RELN, SPP1, VTN, IBSP, 102729200 [COL4A], 102747210 [COL6A], 102747503 [COL6A], 102741686 [TN]) activates the complex of ITGA1 group (ITGA1, ITGA2, ITGA2B, ITGA3, ITGA4, ITGA5, ITGA6, ITGA7, ITGA8, ITGA10, ITGA11, ITGAV) + ITGB1 group (ITGB1, ITGB3, ITGB4, ITGB6, ITGB7, ITGB8) + PTK2.
* TNF activates TNFRSF1A.
* 102745146 [TNFSF6] activates FAS.
* FAS activates FADD.
* FADD activates CASP8.
* CASP8 activates CASP3.
* TRADD activates FADD.
* PTK2 activates PXN.
* PTEN inhibits Phosphatidylinositol-3,4,5-trisphosphate.
* Phosphatidylinositol-3,4,5-trisphosphate activates AKT3/AKT2/AKT1.
* AKT3/AKT2/AKT1 inhibits the complex of TSC1 + TSC2 and FOXO1.
* AKT3/AKT2/AKT1 inhibits BAD and GSK3B by phosphorylation.
* AKT3/AKT2/AKT1 activates IKBKG/CHUK/IKBKB and MDM2 by phosphorylation.
* AKT3/AKT2/AKT1 indirectly activates VEGFA.
* The complex of TSC1 + TSC2 inhibits RHEB.
* RHEB activates MTOR.
* MTOR activates RPS6KB2/RPS6KB1 by phosphorylation.
* MTOR inhibits EIF4EBP1 by phosphorylation.
* IKBKG/CHUK/IKBKB indirectly activates NFKB1/RELA.
* GSK3B inhibits CCND1 by phosphorylation.
* FOXO1 induces expression of CDKN1B and CDKN1A.
* CDKN1A inhibits the complex of CDK2 + CCNE1/CCNE2.
* The complex of CDK2 + CCNE1/CCNE2 activates RB1/RBL1/RBL2.
* RB1/RBL1/RBL2 dissociates from E2F1.
* E2F1 induces expression of CCNA2/CCNA1 and CCNE1/CCNE2.
* CDKN1B inhibits the complex of CDK4/CDK6 + CCND1/CCND2/CCND3 and the complex of CDK2 + CCNE1/CCNE2.
* The complex of CDK4/CDK6 + CCND1/CCND2/CCND3 activates RB1/RBL1/RBL2.
* MDM2 inhibits TP53.
* UBE3A inhibits the complex of TSC1 + TSC2 by phosphorylation.
* PPP2CB group (PPP2CB, PPP2R1A, PPP2R1B, PPP2R2D, PPP2R2C, PPP2R2A, PPP2R3A, PPP2R3C, PPP2R3B, PPP2R5E, PPP2R5B, PPP2R5C, PPP2R5A, PPP2R5D) inhibits AKT3/AKT2/AKT1.
* UBE3A inhibits TP53.
* TP53 induces expression of CDKN1B and CDKN1A.
* PSMC1 activates RB1/RBL1/RBL2.
* PDGFRB activates PIK3CB group (PIK3CB, PIK3CD, PIK3CA, PIK3R2, PIK3R3, PIK3R1) and GRB2.
* PIK3CB group activates Phosphatidylinositol-3,4,5-trisphosphate.
* GRB2 activates SOS2/SOS1.
* SOS2/SOS1 activates HRAS group (HRAS, KRAS, NRAS, 115936553 [HRAS]).
* HRAS group activates RAF1.
* RAF1 activates MAP2K1/MAP2K2 by phosphorylation.
* MAP2K1/MAP2K2 activates MAPK1/MAPK3 by phosphorylation.
* PTGS2 activates Prostaglandin E2.
* UBE3A inhibits NFX1.
* NFX1 represses expression of TERT.
* The complex of HDAC1/HDAC2 + CHD4 inhibits IRF1.
* IRF1 induces expression of IFNB1.
* Prostaglandin E2 activates PTGER4.
* PTGER4 activates 102742813 [GNAS]/102743109 [GNAS].
* 102742813 [GNAS]/102743109 [GNAS] indirectly activates 3',5'-Cyclic AMP.
* 3',5'-Cyclic AMP activates PRKACB/PRKACA.
* PRKACB/PRKACA activates CREB1 group (CREB1, CREB3L2, CREB3, CREB3L4, CREB3L3, CREB3L1).
* PRKACB/PRKACA inhibits BAX by phosphorylation.
* CREB1 group induces expression of PTGER4.
* IFNB1 group (IFNB1, 102727550 [IFNA], 102747471 [IFNA], 102747757 [IFNA], 102748540 [IFNA], 102749740 [IFNA], 102750324 [IFNA]) activates the complex of IFNAR1 + 102750819 [IFNAR2].
* The complex of IFNAR1 + 102750819 [IFNAR2] activates STAT2.
* The complex of IFNAR1 + 102750819 [IFNAR2] binds JAK1 and TYK2.
* STAT2 binds STAT1.
* STAT1 binds STAT2.
* IRF9 binds the complex of STAT1 + STAT2.
* The complex of STAT1 + STAT2 induces expression of EIF2AK2, OASL/102743503 [OASL], MX1 group (MX1, MX2, 102729981 [MX], 102734798 [MX]) and ISG15.
* JAG1 activates NOTCH1 group (NOTCH1, NOTCH2, NOTCH3, NOTCH4).
* MFNG/LFNG/RFNG inhibits NOTCH1 group.
* The complex of NFX1 + PSEN1 indirectly induces expression of NOTCH1 group.
* The complex of NOTCH1 group + RBPJL/RBPJ + MAML1/MAML3 induces expression of HES1 group (HES1, HES7, HES2, HES3, HES4, HES5) and HEY2/HEYL/HEY1.

## Genes
* WNT2B (102738250): protein Wnt-2b [K00182]
* WNT2 (102738348): protein Wnt-2 [K00182]
* WNT3 (102726133): proto-oncogene Wnt-3 [K00312]
* WNT3A (102731293): protein Wnt-3a [K00312]
* WNT4 (102747510): protein Wnt-4 [K00408]
* WNT5A (102726812): protein Wnt-5a isoform X2 [K00444]
* WNT5B (102736290): protein Wnt-5b [K00444]
* WNT6 (102749681): protein Wnt-6 isoform X1 [K00445]
* WNT7A (102732238): protein Wnt-7a-like [K00572]
* WNT7B (102739552): protein Wnt-7b [K00572]
* WNT8A (102729143): protein Wnt-8a [K00714]
* WNT8B (102738659): protein Wnt-8b [K00714]
* PKM (102744294): pyruvate kinase PKM [K00873; EC 2.7.1.40]
* 102745703: pyruvate kinase PKM [K00873; EC 2.7.1.40]
* PIK3CB (102738988): phosphatidylinositol 4,5-bisphosphate 3-kinase catalytic subunit beta isoform isoform X1 [K00922; EC 2.7.1.153]
* PIK3CD (102743753): phosphatidylinositol 4,5-bisphosphate 3-kinase catalytic subunit delta isoform isoform X4 [K00922; EC 2.7.1.153]
* PIK3CA (102749194): phosphatidylinositol 4,5-bisphosphate 3-kinase catalytic subunit alpha isoform [K00922; EC 2.7.1.153]
* WNT9B (102751255): protein Wnt-9b [K01064]
* PTEN (102744825): phosphatidylinositol 3,4,5-trisphosphate 3-phosphatase and dual-specificity protein phosphatase PTEN isoform X1 [K01110; EC 3.1.3.16, 3.1.3.48, 3.1.3.67]
* WNT10A (102726929): protein Wnt-10a [K01357]
* WNT10B (102740881): protein Wnt-10b [K01357]
* WNT11 (102733699): protein Wnt-11 [K01384]
* WNT16 (102726484): protein Wnt-16 [K01558]
* APC (102731320): adenomatous polyposis coli protein isoform X1 [K02085]
* APC2 (102733516): adenomatous polyposis coli protein 2 [K02085]
* CDK4 (102746891): cyclin-dependent kinase 4 isoform X1 [K02089; EC 2.7.11.22]
* CDK6 (102737670): cyclin-dependent kinase 6 [K02091; EC 2.7.11.22]
* CTNNB1 (102750710): catenin beta 1 [K02105]
* ATP6V1H (102749001): V-type proton ATPase subunit H [K02144]
* ATP6V1A (102736081): V-type proton ATPase catalytic subunit A [K02145; EC 7.1.2.2]
* ATP6V0D2 (102737727): V-type proton ATPase subunit d 2 [K02146]
* 102743194: V-type proton ATPase subunit d 2-like [K02146]
* ATP6V0D1 (102745898): V-type proton ATPase subunit d 1 [K02146]
* ATP6V1B2 (102729771): V-type H+-transporting ATPase subunit B [K02147]
* ATP6V1B1 (102736931): V-type H+-transporting ATPase subunit B [K02147]
* ATP6V1C1 (102730985): V-type H+-transporting ATPase subunit C [K02148]
* ATP6V1C2 (102748569): V-type H+-transporting ATPase subunit C [K02148]
* 115945039: V-type H+-transporting ATPase subunit C [K02148]
* 102738824: V-type H+-transporting ATPase subunit D [K02149]
* ATP6V1D (102739084): V-type H+-transporting ATPase subunit D [K02149]
* 102727271: V-type H+-transporting ATPase subunit E [K02150]
* 102727975: V-type H+-transporting ATPase subunit E [K02150]
* ATP6V1E1 (102734199): V-type H+-transporting ATPase subunit E [K02150]
* ATP6V1E2 (102749586): V-type H+-transporting ATPase subunit E [K02150]
* ATP6V1F (102734846): V-type H+-transporting ATPase subunit F [K02151]
* ATP6V1G1 (102727916): V-type H+-transporting ATPase subunit G [K02152]
* 102730118: V-type H+-transporting ATPase subunit G [K02152]
* ATP6V1G3 (102745727): V-type H+-transporting ATPase subunit G [K02152]
* ATP6V0E1 (102735952): V-type H+-transporting ATPase subunit e [K02153]
* ATP6V0E2 (102736747): V-type H+-transporting ATPase subunit e [K02153]
* ATP6V0E1 (102747879): V-type H+-transporting ATPase subunit e [K02153]
* TCIRG1 (102728770): V-type proton ATPase 116 kDa subunit a isoform X1 [K02154]
* ATP6V0A2 (102743875): V-type proton ATPase 116 kDa subunit a [K02154]
* ATP6V0A1 (102749956): V-type proton ATPase 116 kDa subunit a [K02154]
* ATP6V0C (102749071): V-type proton ATPase 16 kDa proteolipid subunit [K02155]
* AXIN1 (102732857): axin-1 isoform X1 [K02157]
* BAD (102728568): bcl2-associated agonist of cell death [K02158]
* BAX (102729504): apoptosis regulator BAX-like isoform X1 [K02159]
* CASP3 (102735000): caspase-3 isoform X1 [K02187; EC 3.4.22.56]
* CDK2 (102732832): cyclin-dependent kinase 2 isoform X1 [K02206; EC 2.7.11.22]
* FZD2 (102729642): frizzled-2 [K02235]
* FZD3 (102743290): frizzled-3 [K02329]
* DVL1 (102726086): segment polarity protein dishevelled homolog DVL-1 isoform X1 [K02353]
* DVL3 (102730962): segment polarity protein dishevelled homolog DVL-3 isoform X2 [K02353]
* DVL2 (102736689): segment polarity protein dishevelled homolog DVL-2 isoform X1 [K02353]
* FZD4 (102743445): frizzled-4 [K02354]
* FADD (102737084): FAS-associated death domain protein [K02373]
* FZD8 (102727415): LOW QUALITY PROTEIN: frizzled-8 [K02375]
* FZD5 (102751215): frizzled-5 [K02375]
* FZD6 (102731813): frizzled-6 [K02376]
* FZD1 (102726140): frizzled-1 [K02432]
* FZD7 (102739492): frizzled-7 [K02432]
* NFKB1 (102732435): nuclear factor NF-kappa-B p105 subunit-like [K02580]
* NOTCH1 (102747848): neurogenic locus notch homolog protein 1 [K02599]
* TCF7 (102733939): transcription factor 7 isoform X1 [K02620]
* PIK3R2 (102726443): phosphatidylinositol 3-kinase regulatory subunit beta [K02649]
* PIK3R3 (102728383): phosphoinositide-3-kinase regulatory subunit alpha/beta/delta [K02649]
* PIK3R1 (102751021): phosphatidylinositol 3-kinase regulatory subunit alpha isoform X1 [K02649]
* HRAS (102735541): GTPase HRas [K02833]
* 115936553: GTPase HRas [K02833]
* FZD9 (102744247): frizzled-9 [K02842]
* FZD10 (102744652): frizzled-10 [K02842]
* PSMC1 (102735127): 26S proteasome regulatory subunit 4 [K03062]
* GSK3B (102742516): glycogen synthase kinase-3 beta isoform X1 [K03083; EC 2.7.11.26]
* SOS2 (102741455): son of sevenless homolog 2 [K03099]
* SOS1 (102745822): LOW QUALITY PROTEIN: son of sevenless homolog 1 [K03099]
* TBP (102732109): transcription initiation factor TFIID TATA-box-binding protein [K03120]
* TBPL1 (102736618): transcription initiation factor TFIID TATA-box-binding protein [K03120]
* TBPL2 (102740391): transcription initiation factor TFIID TATA-box-binding protein [K03120]
* TNF (102743506): tumor necrosis factor [K03156]
* TNFRSF1A (102739000): tumor necrosis factor receptor superfamily member 1A [K03158]
* TRADD (102750365): tumor necrosis factor receptor type 1-associated DEATH domain protein isoform X1 [K03171]
* WNT1 (102730706): proto-oncogene Wnt-1 [K03209]
* PPP2R1A (102732031): serine/threonine-protein phosphatase 2A 65 kDa regulatory subunit A alpha isoform isoform X1 [K03456]
* PPP2R1B (102748566): serine/threonine-protein phosphatase 2A 65 kDa regulatory subunit A beta isoform isoform X1 [K03456]
* ATP6V0B (102734147): V-type proton ATPase 21 kDa proteolipid subunit isoform X1 [K03661]
* ATP6AP1 (102745472): V-type proton ATPase subunit S1 [K03662]
* VWF (102727918): von Willebrand factor [K03900]
* PARD3 (102733787): partitioning defective 3 homolog [K04237]
* PTGER4 (102731769): prostaglandin E2 receptor EP4 subtype isoform X1 [K04261]
* PRKACB (102729236): cAMP-dependent protein kinase catalytic subunit beta isoform X1 [K04345; EC 2.7.11.11]
* PRKACA (102735449): cAMP-dependent protein kinase catalytic subunit alpha isoform X1 [K04345; EC 2.7.11.11]
* PPP2R2D (102730629): serine/threonine-protein phosphatase 2A 55 kDa regulatory subunit B delta isoform [K04354]
* PPP2R2C (102731291): protein phosphatase 2, regulatory subunit B, gamma [K04354]
* PPP2R2A (102732583): serine/threonine-protein phosphatase 2A 55 kDa regulatory subunit B alpha isoform isoform X1 [K04354]
* EGF (102742915): pro-epidermal growth factor isoform X1 [K04357]
* GRB2 (102743972): growth factor receptor-bound protein 2 [K04364]
* RAF1 (102726914): RAF proto-oncogene serine/threonine-protein kinase isoform X1 [K04366; EC 2.7.11.1]
* MAP2K1 (102750302): dual specificity mitogen-activated protein kinase kinase 1 [K04368; EC 2.7.12.2]
* MAP2K2 (102745982): dual specificity mitogen-activated protein kinase kinase 2 [K04369; EC 2.7.12.2]
* MAPK1 (102727849): mitogen-activated protein kinase 1 [K04371; EC 2.7.11.24]
* MAPK3 (102730012): mitogen-activated protein kinase 3 [K04371; EC 2.7.11.24]
* PPP2CB (102741460): serine/threonine-protein phosphatase 2A catalytic subunit beta isoform [K04382; EC 3.1.3.16]
* AXIN2 (102731641): axin-2 isoform X1 [K04385]
* 102745146: tumor necrosis factor ligand superfamily member 6-like [K04389]
* FAS (102738718): tumor necrosis factor receptor superfamily member 6 [K04390]
* 102740357: cell division control protein 42 homolog [K04393]
* CDC42 (102749299): cell division control protein 42 homolog [K04393]
* CASP8 (102733039): caspase-8 [K04398; EC 3.4.22.61]
* TP53 (102726420): cellular tumor antigen p53 [K04451]
* AKT3 (102734291): RAC-gamma serine/threonine-protein kinase isoform X1 [K04456; EC 2.7.11.1]
* AKT2 (102747309): RAC-beta serine/threonine-protein kinase isoform X1 [K04456; EC 2.7.11.1]
* AKT1 (102749871): RAC-alpha serine/threonine-protein kinase isoform X2 [K04456; EC 2.7.11.1]
* CHUK (102728853): inhibitor of nuclear factor kappa-B kinase subunit alpha isoform X1 [K04467; EC 2.7.11.10]
* TCF7L1 (102731685): transcription factor 7-like 1 isoform X2 [K04490]
* TCF7L2 (102745990): transcription factor 7-like 2 isoform X1 [K04491]
* CREBBP (102747427): CREB-binding protein [K04498; EC 2.3.1.48]
* EP300 (102749228): histone acetyltransferase p300 [K04498; EC 2.3.1.48]
* CCND1 (102747216): G1/S-specific cyclin-D1 [K04503]
* PSEN1 (102741649): presenilin-1 [K04505; EC 3.4.23.-]
* 102742813: guanine nucleotide-binding protein G(s) subunit alpha [K04632]
* 102743109: guanine nucleotide-binding protein G(s) subunit alpha [K04632]
* COMP (102730707): cartilage oligomeric matrix protein [K04659]
* THBS3 (102732474): thrombospondin-3 isoform X1 [K04659]
* THBS4 (102736544): thrombospondin-4 [K04659]
* THBS2 (102750265): thrombospondin-2 [K04659]
* RBL1 (102735669): retinoblastoma-like protein 1 [K04681]
* RPS6KB2 (102729021): ribosomal protein S6 kinase beta-2 isoform X1 [K04688; EC 2.7.11.1]
* RPS6KB1 (102729360): ribosomal protein S6 kinase beta-1 [K04688; EC 2.7.11.1]
* IRF9 (102750742): interferon regulatory factor 9 isoform X1 [K04693]
* ATM (102729871): serine-protein kinase ATM isoform X1 [K04728; EC 2.7.11.1]
* RELA (102739707): transcription factor p65 [K04735]
* PDGFRB (102740115): platelet-derived growth factor receptor beta [K05089; EC 2.7.10.1]
* IFNAR1 (102734634): interferon alpha/beta receptor 1 [K05130]
* 102750819: interferon alpha/beta receptor 2-like [K05131]
* TLR3 (102725831): toll-like receptor 3 isoform X1 [K05401]
* TBK1 (102749350): serine/threonine-protein kinase TBK1 [K05410; EC 2.7.11.10]
* IRF3 (102732139): interferon regulatory factor 3 isoform X1 [K05411]
* 102727550: interferon alpha-1/2-like [K05414]
* 102747471: interferon alpha-1/2-like [K05414]
* 102747757: interferon alpha-1/2-like [K05414]
* 102748540: LOW QUALITY PROTEIN: interferon alpha-14 [K05414]
* 102749740: LOW QUALITY PROTEIN: interferon alpha-2-like [K05414]
* 102750324: interferon alpha-2-like [K05414]
* IFNB1 (102748842): interferon beta [K05415]
* VEGFA (102740057): vascular endothelial growth factor A isoform X1 [K05448]
* LAMC1 (102749714): laminin, gamma 1 [K05635]
* LAMB1 (102744255): laminin, beta 1 [K05636]
* LAMA1 (102728446): laminin, alpha 1/2 [K05637]
* FN1 (102730856): fibronectin isoform X1 [K05717]
* ITGB1 (102746281): integrin beta-1 [K05719]
* PTK2 (102734509): focal adhesion kinase 1 isoform X1 [K05725; EC 2.7.10.2]
* PXN (102728775): paxillin isoform X1 [K05760]
* TICAM1 (102737118): TIR domain-containing adapter molecule 1 [K05842]
* CREB1 (102748542): cyclic AMP-responsive element-binding protein 1 isoform X1 [K05870]
* MFNG (102732306): beta-1,3-N-acetylglucosaminyltransferase manic fringe [K05948; EC 2.4.1.222]
* LFNG (102738454): beta-1,3-N-acetylglucosaminyltransferase lunatic fringe [K05948; EC 2.4.1.222]
* RFNG (102747107): beta-1,3-N-acetylglucosaminyltransferase radical fringe [K05948; EC 2.4.1.222]
* JAG1 (102736067): protein jagged-1 [K06052]
* RBPJL (102738480): recombining binding protein suppressor of hairless-like protein [K06053]
* RBPJ (102739398): recombining binding protein suppressor of hairless [K06053]
* HES1 (102740261): transcription factor HES-1 [K06054]
* HES5 (102742133): hairy and enhancer of split 5 [K06055]
* MAML1 (102729248): mastermind [K06061]
* MAML3 (102732801): mastermind [K06061]
* HDAC1 (102729230): histone deacetylase 1 isoform X2 [K06067; EC 3.5.1.98]
* HDAC2 (102733999): histone deacetylase 2 isoform X1 [K06067; EC 3.5.1.98]
* PRKCI (102750732): protein kinase C iota type [K06069; EC 2.7.11.13]
* CRB3 (102733440): crumbs 3 [K06090]
* PALS1 (102737275): MAGUK p55 subfamily member 5 isoform X1 [K06091]
* PATJ (102733069): inaD-like protein [K06092]
* PARD6A (102739260): partitioning defective 6 homolog alpha isoform X1 [K06093]
* PARD6B (102750707): partitioning defective 6 homolog beta [K06093]
* LLGL2 (102734257): LLGL scribble cell polarity complex component 2 [K06094]
* LLGL1 (115937902): lethal(2) giant larvae protein homolog 1 [K06094]
* COL1A2 (102736133): collagen alpha-2(I) chain [K06236]
* COL1A1 (102742903): collagen alpha-1(I) chain [K06236]
* COL4A5 (102725730): collagen alpha-5(IV) chain isoform X1 [K06237]
* COL4A2 (102728910): collagen alpha-2(IV) chain-like [K06237]
* 102729200: collagen alpha-1(IV) chain [K06237]
* COL4A3 (102736595): collagen alpha-3(IV) chain [K06237]
* COL4A4 (102736912): collagen alpha-4(IV) chain [K06237]
* COL4A6 (102748819): collagen alpha-6(IV) chain [K06237]
* COL6A3 (102730904): collagen alpha-3(VI) chain isoform X4 [K06238]
* COL6A2 (102745812): collagen alpha-2(VI) chain isoform X2 [K06238]
* COL6A1 (102746124): collagen alpha-1(VI) chain [K06238]
* COL6A5 (102746302): collagen alpha-5(VI) chain isoform X1 [K06238]
* 102747210: collagen alpha-4(VI) chain-like [K06238]
* 102747503: collagen alpha-6(VI) chain-like [K06238]
* LAMA5 (102729571): laminin, alpha 3/5 [K06240]
* LAMA3 (102736058): laminin, alpha 3/5 [K06240]
* LAMA4 (102740334): laminin, alpha 4 [K06241]
* LAMB2 (102726074): laminin, beta 2 [K06243]
* LAMB3 (102738218): laminin, beta 3 [K06244]
* LAMB4 (102727666): laminin, beta 4 [K06245]
* LAMC2 (102751016): laminin, gamma 2 [K06246]
* CHAD (102737810): chondroadherin [K06248]
* RELN (102742960): reelin [K06249; EC 3.4.21.-]
* SPP1 (102747416): secreted phosphoprotein 1 [K06250]
* VTN (102743894): vitronectin [K06251]
* 102741686: tenascin-X-like isoform X1 [K06252]
* IBSP (102746314): integrin binding sialoprotein [K06253]
* ITGA2B (102749767): integrin alpha-IIb-like [K06476]
* ITGA1 (102731455): integrin alpha-1 [K06480]
* ITGA2 (102731760): integrin alpha-2 [K06481]
* ITGA3 (102749718): integrin alpha-3 [K06482]
* ITGA4 (102738710): integrin alpha-4 [K06483]
* ITGA5 (102745209): integrin alpha-5 [K06484]
* ITGA6 (102740963): integrin alpha-6 [K06485]
* ITGAV (102735999): integrin alpha-V [K06487]
* ITGB3 (102740981): integrin beta-3 [K06493]
* ITGB4 (102732344): integrin beta-4 isoform X1 [K06525]
* ITGA7 (102727770): integrin alpha-7 isoform X8 [K06583]
* ITGA8 (102734961): integrin alpha-8 [K06584]
* ITGA10 (102748026): integrin alpha-10 isoform X1 [K06586]
* ITGA11 (102731441): integrin alpha-11 isoform X1 [K06587]
* ITGB6 (102728361): integrin beta-6 [K06589]
* ITGB7 (102727837): integrin beta-7 [K06590]
* ITGB8 (102731120): integrin beta-8 [K06591]
* RB1 (102737296): retinoblastoma-associated protein [K06618]
* CDKN1B (102749650): cyclin-dependent kinase inhibitor 1B [K06624]
* CDKN1A (102737261): cyclin-dependent kinase inhibitor 1 [K06625]
* CCNE1 (102740596): G1/S-specific cyclin-E1 [K06626]
* CCNE2 (102746341): G1/S-specific cyclin-E2 [K06626]
* CCNA2 (102730469): cyclin-A2 isoform X1 [K06627]
* CCNA1 (102746125): LOW QUALITY PROTEIN: cyclin-A1 [K06627]
* ATR (102744201): serine/threonine-protein kinase ATR [K06640; EC 2.7.11.1]
* MDM2 (102730468): E3 ubiquitin-protein ligase Mdm2 isoform X1 [K06643; EC 2.3.2.27]
* 102730025: HLA class I histocompatibility antigen, A-24 alpha chain-like [K06751]
* 102735909: H-2 class I histocompatibility antigen, Q10 alpha chain-like isoform X1 [K06751]
* 102736667: patr class I histocompatibility antigen, A-2 alpha chain [K06751]
* 102746195: DLA class I histocompatibility antigen, A9/A9 alpha chain-like [K06751]
* 102749162: LOW QUALITY PROTEIN: HLA class I histocompatibility antigen, alpha chain G-like [K06751]
* FOXO1 (102738964): forkhead box protein O1 [K07201]
* MTOR (102739884): serine/threonine-protein kinase mTOR [K07203; EC 2.7.11.1]
* EIF4EBP1 (102729820): eukaryotic translation initiation factor 4E-binding protein 1 [K07205]
* TSC1 (102740017): hamartin isoform X1 [K07206]
* TSC2 (102736702): tuberin [K07207]
* RHEB (102739066): GTP-binding protein Rheb [K07208]
* IKBKB (102750184): inhibitor of nuclear factor kappa-B kinase subunit beta isoform X2 [K07209; EC 2.7.11.10]
* IKBKG (102742694): NF-kappa-B essential modulator [K07210]
* IKBKE (102748381): inhibitor of nuclear factor kappa-B kinase subunit epsilon [K07211; EC 2.7.11.10]
* KRAS (102727145): GTPase KRas [K07827]
* NRAS (102746431): GTPase NRas [K07828]
* COL9A1 (102727971): collagen type IX alpha [K08131]
* COL9A3 (102745360): collagen type IX alpha [K08131]
* COL9A2 (102750929): collagen type IX alpha [K08131]
* CSNK1A1 (102729362): casein kinase I isoform X1 [K08957; EC 2.7.11.1]
* CSNK1A1 (102739215): casein kinase I [K08957; EC 2.7.11.1]
* CREB3L2 (102735888): cyclic AMP-responsive element-binding protein 3-like protein 2 [K09048]
* CREB3 (102743115): cyclic AMP-responsive element-binding protein 3 isoform X1 [K09048]
* CREB3L4 (102744352): cyclic AMP-responsive element-binding protein 3-like protein 4 isoform X1 [K09048]
* CREB3L3 (102746287): cyclic AMP-responsive element-binding protein 3-like protein 3 isoform X2 [K09048]
* CREB3L1 (102750583): cyclic AMP-responsive element-binding protein 3-like protein 1 [K09048]
* HES7 (102733479): hairy and enhancer of split 2/6/7 [K09087]
* HES2 (102748133): hairy and enhancer of split 2/6/7 [K09087]
* HES3 (102739838): hairy and enhancer of split 3 [K09088]
* HES4 (102737266): hairy and enhancer of split 4 [K09089]
* HEY2 (102726258): hairy and enhancer of split related with YRPW motif [K09091]
* HEYL (102750279): hairy and enhancer of split related with YRPW motif [K09091]
* HEY1 (102750316): hairy and enhancer of split related with YRPW motif [K09091]
* IRF1 (102725606): interferon regulatory factor 1 [K09444]
* CCND2 (102747548): G1/S-specific cyclin-D2 [K10151]
* CCND3 (102736121): G1/S-specific cyclin-D3 [K10152]
* TUBG1 (102746094): tubulin gamma [K10389]
* 102746393: tubulin gamma [K10389]
* UBE3A (102749819): ubiquitin-protein ligase E3A isoform X1 [K10587; EC 2.3.2.26]
* UBR4 (102741961): E3 ubiquitin-protein ligase UBR4 isoform X1 [K10691; EC 2.3.2.27]
* TERT (102748301): telomerase reverse transcriptase [K11126; EC 2.7.7.49]
* JAK1 (102736730): tyrosine-protein kinase JAK1 [K11217; EC 2.7.10.2]
* TYK2 (102749508): non-receptor tyrosine-protein kinase TYK2 [K11219; EC 2.7.10.2]
* STAT1 (102731818): signal transducer and activator of transcription 1-alpha/beta [K11220]
* STAT2 (102739614): signal transducer and activator of transcription 2 isoform X1 [K11221]
* TADA3 (102735488): transcriptional adapter 3 [K11315]
* PPP2R3A (102725650): serine/threonine-protein phosphatase 2A regulatory subunit B'' [K11583]
* PPP2R3C (102730430): serine/threonine-protein phosphatase 2A regulatory subunit B'' [K11583]
* PPP2R3B (102734632): serine/threonine-protein phosphatase 2A regulatory subunit B'' [K11583]
* PPP2R5E (102726439): serine/threonine-protein phosphatase 2A regulatory subunit B' [K11584]
* PPP2R5B (102727753): serine/threonine-protein phosphatase 2A regulatory subunit B' [K11584]
* PPP2R5C (102732491): serine/threonine-protein phosphatase 2A regulatory subunit B' [K11584]
* PPP2R5A (102733801): serine/threonine-protein phosphatase 2A regulatory subunit B' [K11584]
* PPP2R5D (102739596): serine/threonine-protein phosphatase 2A regulatory subunit B' [K11584]
* PPP2R5B (102748458): serine/threonine-protein phosphatase 2A regulatory subunit B' [K11584]
* CHD4 (102727219): chromodomain-helicase-DNA-binding protein 4 [K11643; EC 5.6.2.-]
* PTGS2 (102726761): prostaglandin G/H synthase 2 [K11987; EC 1.14.99.1]
* DLG2 (102730853): disks large homolog 2 isoform X1 [K12075]
* DLG1 (102742814): disks large homolog 1 [K12076]
* ISG15 (102728615): ubiquitin-like protein ISG15 [K12159]
* NFX1 (102726278): transcriptional repressor NF-X1 [K12236]
* NHERF1 (102746429): sodium/hydrogen exchange regulatory cofactor NHE-RF1 [K13365]
* BCAP31 (102726724): B-cell receptor-associated protein 31 [K14009]
* BAK1 (102731986): bcl-2 homologous antagonist/killer [K14021]
* OASL (102740900): 2'-5'-oligoadenylate synthase-like protein [K14608]
* 102743503: 2'-5'-oligoadenylate synthase-like protein [K14608]
* 102729981: interferon-induced GTP-binding protein Mx2-like [K14754]
* MX1 (102730286): interferon-induced GTP-binding protein Mx1-like [K14754]
* 102734798: interferon-induced GTP-binding protein Mx1 [K14754]
* MX2 (102735693): interferon-induced GTP-binding protein Mx2 [K14754]
* SCRIB (102733607): protein scribble homolog isoform X1 [K16175]
* EIF2AK2 (102731171): interferon-induced, double-stranded RNA-activated protein kinase isoform X1 [K16195; EC 2.7.11.1]
* RBL2 (102738079): retinoblastoma-like protein 2 [K16332]
* THBS1 (102739409): thrombospondin-1 [K16857]
* E2F1 (102743808): transcription factor E2F1 [K17454]
* PRKCZ (102747056): protein kinase C zeta type isoform X1 [K18952; EC 2.7.11.13]
* COL2A1 (102738842): collagen alpha-1(II) chain isoform X1 [K19719]
* NOTCH2 (102741850): neurogenic locus notch homolog protein 2 [K20994]
* NOTCH2 (102750119): Notch 2 [K20994]
* NOTCH3 (102739386): neurogenic locus notch homolog protein 3 [K20995]
* NOTCH4 (102739093): neurogenic locus notch homolog protein 4 isoform X1 [K20996]
* DLG3 (102740488): disks large homolog 3 isoform X4 [K21098]

This pathway is Human papillomavirus infection - Leptonychotes weddellii (Weddell seal).
KEGG pathway lww05165
Class: Human Diseases > Infectious disease: viral
